Polyketide sugar unit biosynthesis - Entomomonas sp. E2T0
KEGG pathway ento00523
Organism: Entomomonas sp. E2T0 (Prokaryotes > Bacteria > other Gammaproteobacteria > Entomomonas)
Projected from a reference pathway through KEGG orthologs, so not all of it need apply to this organism.
Only part of this genome's gene assignments is listed here.
Class: Metabolism > Metabolism of terpenoids and polyketides

## dTDP-L-Rha biosynthesis, Glc-1P => dTDP-L-Rha (module M00793, complete in this genome)
Step 1: D-Glucose 1-phosphate => dTDP-glucose. dTTP + D-Glucose 1-phosphate <=> Diphosphate + dTDP-glucose (R02328, EC 2.7.7.24). Catalysed by glucose-1-phosphate thymidylyltransferase: rfbA (MTZ49_08320).
Step 2: dTDP-glucose => dTDP-4-oxo-6-deoxy-D-glucose. dTDP-glucose <=> dTDP-4-oxo-6-deoxy-D-glucose + H2O (R06513, EC 4.2.1.46). Catalysed by dTDP-glucose 4,6-dehydratase: rfbB (MTZ49_11615).
Step 3: dTDP-4-oxo-6-deoxy-D-glucose <=> dTDP-4-dehydro-beta-L-rhamnose (R06514, EC 5.1.3.13). Catalysed by dTDP-4-dehydrorhamnose 3,5-epimerase: rfbC (MTZ49_11625).
Step 4: dTDP-4-dehydro-beta-L-rhamnose => dTDP-L-rhamnose. Reaction R02777.

## Modules complete in this genome
dTDP-L-Rha biosynthesis, Glc-1P => dTDP-L-Rha (M00793)
